Carbon fixation pathways in prokaryotes in Mycobacterium gastri
Subsystem of 1777.3 (emmamglass/ProbioticsAndWomensHealth), a genome-scale metabolic model of Mycobacterium gastri. It holds 5 reactions and 6 genes.
The model file names no subsystems; reactions are grouped by the subsystem or pathway that their identifiers have in BiGG, VMH, KEGG or MetaCyc, so a group may be only a fragment of its pathway.
The model names genes by KEGG entries, such as deq:XM25_12495. These are probably homologs, not this organism's own genes.

reaction | equation | compartment | EC | gene rule | PMID
Propanoyl-Coa:Nadp+ 2-Oxidoreductase, Nucleus | NADP + Propionyl-CoA <-> NADPH + H+ + Acrylyl-CoA | cytosol | 1.3.1.-, 1.3.1.84 | deq:XM25_12495 or mkn:MKAN_22290 or sur:STAUR_8160 | -
Succinyl-Coa:Malate Coa-Transferase | Succinyl-CoA + L-Malate <-> Malyl-CoA + Succinate | cytosol | 2.8.3.-, 2.8.3.22 | rca:Rcas_0910 | -
Mesaconyl-Coa C1,C4-Coa-Mutase | Mesaconyl-CoA <-> (E)-3-carboxybut-2-enoyl-CoA | cytosol | 2.8.3.-, 5.4.1.3 | mkn:MKAN_06110 | -
(3S)-citramalyl-CoA hydro-lyase (mesaconyl-C4-CoA-forming) | (E)-3-carboxybut-2-enoyl-CoA + H2O <-> L-Citramalyl-CoA | cytosol | 4.2.1.153 | mva:Mvan_0531 | -
rxn40099_c | CoA + CO + 5-Methyltetrahydrofolate -> Acetyl-CoA + H+ + Tetrahydrofolate | cytosol | - | - | -

Genes: deq:XM25_12495, mkn:MKAN_22290, sur:STAUR_8160, rca:Rcas_0910, mva:Mvan_0531, mkn:MKAN_06110